Pathway: Biotin metabolism - Clostridium sp. AWRP
KEGG pathway clos00780
Organism: Clostridium sp. AWRP (Prokaryotes > Bacteria > Clostridia > Clostridium)
Genes are placed on KEGG's reference pathway by orthology. The organism may not use every step.
Class: Metabolism > Metabolism of cofactors and vitamins

## Pimeloyl-ACP biosynthesis, BioC-BioH pathway, malonyl-ACP => pimeloyl-ACP (module M00572, partly present)
Step 1: Malonyl-[acyl-carrier protein] => Malonyl-[acp] methyl ester. Reaction R09543. No gene is listed for this step.
Step 2: Malonyl-[acp] methyl ester => 3-Ketoglutaryl-[acp] methyl ester. Malonyl-[acp] methyl ester + Malonyl-[acyl-carrier protein] <=> 3-Ketoglutaryl-[acp] methyl ester + CO2 + Acyl-carrier protein (R10115, EC 2.3.1.179). Catalysed by 3-oxoacyl-[acyl-carrier-protein] synthase II: fabF (DMR38_21155).
Step 3: 3-Ketoglutaryl-[acp] methyl ester => 3-Hydroxyglutaryl-[acp] methyl ester. 3-Ketoglutaryl-[acp] methyl ester + NADPH + H+ <=> 3-Hydroxyglutaryl-[acp] methyl ester + NADP+ (R10116, EC 1.1.1.100). Catalysed by 3-oxoacyl-[acyl-carrier protein] reductase: DMR38_14835, fabG (DMR38_17455), fabG (DMR38_21160).
Step 4: 3-Hydroxyglutaryl-[acp] methyl ester => Enoylglutaryl-[acp] methyl ester. 3-Hydroxyglutaryl-[acp] methyl ester <=> Enoylglutaryl-[acp] methyl ester + H2O (R10117, EC 4.2.1.59). Catalysed by 3-hydroxyacyl-[acyl-carrier-protein] dehydratase: fabZ (DMR38_21145).
Step 5: Enoylglutaryl-[acp] methyl ester => Glutaryl-[acp] methyl ester. Reaction R10118. No gene is listed for this step.
Step 6: Glutaryl-[acp] methyl ester => 3-Ketopimeloyl-[acp] methyl ester. Glutaryl-[acp] methyl ester + Malonyl-[acyl-carrier protein] <=> 3-Ketopimeloyl-[acp] methyl ester + CO2 + Acyl-carrier protein (R10119, EC 2.3.1.179). Catalysed by 3-oxoacyl-[acyl-carrier-protein] synthase II: fabF.
Step 7: 3-Ketopimeloyl-[acp] methyl ester => 3-Hydroxypimeloyl-[acp] methyl ester. 3-Ketopimeloyl-[acp] methyl ester + NADPH + H+ <=> 3-Hydroxypimeloyl-[acp] methyl ester + NADP+ (R10120, EC 1.1.1.100). Catalysed by 3-oxoacyl-[acyl-carrier protein] reductase: DMR38_14835, fabG.
Step 8: 3-Hydroxypimeloyl-[acp] methyl ester => Enoylpimeloyl-[acp] methyl ester. 3-Hydroxypimeloyl-[acp] methyl ester <=> Enoylpimeloyl-[acp] methyl ester + H2O (R10121, EC 4.2.1.59). Catalysed by 3-hydroxyacyl-[acyl-carrier-protein] dehydratase: fabZ.
Step 9: Enoylpimeloyl-[acp] methyl ester => Pimeloyl-[acyl-carrier protein] methyl ester. Reaction R10122. No gene is listed for this step.
Step 10: Pimeloyl-[acyl-carrier protein] methyl ester => Pimeloyl-[acyl-carrier protein]. Reaction R09725. No gene is listed for this step.

## Further reactions
- Dethiobiotin => Biotin. Dethiobiotin + Sulfur donor + 2 S-Adenosyl-L-methionine + 2 e- + 2 H+ <=> Biotin + 2 L-Methionine + 2 5'-Deoxyadenosine (R01078, EC 2.8.1.6). Catalysed by biotin synthase: DMR38_08540, bioB (DMR38_16190), hydE (DMR38_19130).
- Biotin => Biotinyl-5'-AMP. ATP + Biotin <=> Diphosphate + Biotinyl-5'-AMP (R01074, EC 6.3.4.15). Catalysed by BirA family transcriptional regulator, biotin operon repressor / biotin---[acetyl-CoA-carboxylase] ligase: DMR38_13795.
- Biotinyl-5'-AMP => Holo-[carboxylase]. Biotinyl-5'-AMP + Apo-[carboxylase] <=> AMP + Holo-[carboxylase] (R05145, EC 6.3.4.15). Catalysed by BirA family transcriptional regulator, biotin operon repressor / biotin---[acetyl-CoA-carboxylase] ligase: DMR38_13795.
